Organism: Rivihabitans pingtungensis. Proteins placed by automatic annotation (unreviewed entries).

Sub-pathway: FMN from riboflavin (ATP route)
Step 1 of 1: riboflavin kinase (EC 2.7.1.26); FAD synthase (EC 2.7.7.2). Genes: DFR34_1356 (A0A318KBU6)
  riboflavin + ATP = FMN + ADP + H(+) [RHEA:14357]
  FMN + ATP + H(+) = FAD + diphosphate [RHEA:17237]

Pathway: FMN biosynthesis (cofactor biosynthesis) in Rivihabitans pingtungensis.
